L-methionine biosynthesis via de novo pathway in Candidatus Pantoea varia

Class: Amino-acid biosynthesis. Proteins placed by automatic annotation (unreviewed entries).

Sub-pathway: L-homoserine from L-aspartate
Step 1 of 3: aspartate kinase (EC 2.7.2.4). Genes: SAMN05428971_2209 (A0A1I5C3F4)
  L-aspartate + ATP = 4-phospho-L-aspartate + ADP [RHEA:23776]
Step 1 of 3: aspartate kinase (EC 2.7.2.4); homoserine dehydrogenase (EC 1.1.1.3). Genes: SAMN05428971_2541 (A0A1I5D163), SAMN05428971_4358 (A0A1I5HXW6)
  L-aspartate + ATP = 4-phospho-L-aspartate + ADP [RHEA:23776]
  L-homoserine + NAD(+) = L-aspartate 4-semialdehyde + NADH + H(+) [RHEA:15757]
  L-homoserine + NADP(+) = L-aspartate 4-semialdehyde + NADPH + H(+) [RHEA:15761]
Step 2 of 3: aspartate-semialdehyde dehydrogenase (EC 1.2.1.11). Genes: asd (SAMN05428971_4061, A0A1I5HB73)
  L-aspartate 4-semialdehyde + phosphate + NADP(+) = 4-phospho-L-aspartate + NADPH + H(+) [RHEA:24284]

Sub-pathway: L-methionine from L-homocysteine (MetE route)
Step 1 of 1: 5-methyltetrahydropteroyltriglutamate--homocysteine S-methyltransferase (EC 2.1.1.14). Genes: metE (SAMN05428971_3773, A0A1I5GQS7)
  5-methyltetrahydropteroyltri-L-glutamate + L-homocysteine = tetrahydropteroyltri-L-glutamate + L-methionine [RHEA:21196]

Sub-pathway: L-methionine from L-homocysteine (MetH route)
Step 1 of 1: methionine synthase (EC 2.1.1.13). Genes: SAMN05428971_2203 (A0A1I5C344)
  (6S)-5-methyl-5,6,7,8-tetrahydrofolate + L-homocysteine = (6S)-5,6,7,8-tetrahydrofolate + L-methionine [RHEA:11172]

Sub-pathway: O-succinyl-L-homoserine from L-homoserine
Step 1 of 1: homoserine O-succinyltransferase (EC 2.3.1.46). Genes: metAS (SAMN05428971_2198, A0A1I5C2M0)
  L-homoserine + succinyl-CoA = O-succinyl-L-homoserine + CoA [RHEA:22008]
